Solute transport > carrier-mediated transport > VIT family
Solanum lycopersicum, MapMan bin assignment (PLAZA 5.0)

Identifier: 24.2.12
Parent bin: Solute transport > carrier-mediated transport
Child terms with annotated genes: Solute transport > carrier-mediated transport > VIT family > metal cation transporter (VIT) (2); Solute transport > carrier-mediated transport > VIT family > metal cation transporter (MEB) (2); Solute transport > carrier-mediated transport > VIT family > iron cation transporter (VTL) (9)

Solute transport > carrier-mediated transport > VIT family > metal cation transporter (VIT) (2):
LOC101263898, LOC101265169

Solute transport > carrier-mediated transport > VIT family > metal cation transporter (MEB) (2):
- LOC101245142 (membrane protein of ER body-like protein)
- LOC101249574 (membrane protein of ER body 2)

Solute transport > carrier-mediated transport > VIT family > iron cation transporter (VTL) (9):
LOC101245123, LOC101245593, LOC101245892, LOC101246768, LOC101247073, LOC101268232, Solyc01g105260.1, Solyc04g051180.1, Solyc04g150162.1
